Organism: Flavivirga rizhaonensis. Proteins placed by automatic annotation (unreviewed entries).

Sub-pathway: L-homocysteine from O-succinyl-L-homoserine
Step 1 of 1. Genes: metZ (EM932_05855, A0A4V3P513)
  O-succinyl-L-homoserine + hydrogen sulfide = L-homocysteine + succinate [RHEA:27826]

Sub-pathway: L-homoserine from L-aspartate
Step 1 of 3: aspartate kinase (EC 2.7.2.4). Genes: EM932_14040 (A0A4S1DUN6), EM932_13400 (A0A4S1DVS8)
  L-aspartate + ATP = 4-phospho-L-aspartate + ADP [RHEA:23776]
Step 1 of 3: aspartate kinase (EC 2.7.2.4); homoserine dehydrogenase (EC 1.1.1.3). Genes: thrA (EM932_16620, A0A4S1DUL4), thrA (EM932_05850, A0A4S1DZV9)
  L-aspartate + ATP = 4-phospho-L-aspartate + ADP [RHEA:23776]
  L-homoserine + NAD(+) = L-aspartate 4-semialdehyde + NADH + H(+) [RHEA:15757]
  L-homoserine + NADP(+) = L-aspartate 4-semialdehyde + NADPH + H(+) [RHEA:15761]
Step 2 of 3: aspartate-semialdehyde dehydrogenase (EC 1.2.1.11). Genes: asd (EM932_19630, A0A4S1DST0)
  L-aspartate 4-semialdehyde + phosphate + NADP(+) = 4-phospho-L-aspartate + NADPH + H(+) [RHEA:24284]

Sub-pathway: L-methionine from L-homocysteine (MetH route)
Step 1 of 1: methionine synthase (EC 2.1.1.13). Genes: metH (EM932_05930, A0A4S1DZI1)
  (6S)-5-methyl-5,6,7,8-tetrahydrofolate + L-homocysteine = (6S)-5,6,7,8-tetrahydrofolate + L-methionine [RHEA:11172]

Pathway: L-methionine biosynthesis via de novo pathway (amino-acid biosynthesis) in Flavivirga rizhaonensis.
